Protein lipoylation via exogenous pathway in Helcococcus ovis

Class: Protein modification. Proteins placed by automatic annotation (unreviewed entries).

Sub-pathway: protein N(6)-(lipoyl)lysine from lipoate
Step 1 of 2: lipoate--protein ligase (EC 6.3.1.20). Genes: EQF91_03380 (A0A4R9C3K1)
  L-lysyl-[lipoyl-carrier protein] + (R)-lipoate + ATP = N(6)-[(R)-lipoyl]-L-lysyl-[lipoyl-carrier protein] + AMP + diphosphate + H(+) [RHEA:49288]
